5-methoxycarbonylmethyl-2-thiouridine-tRNA biosynthesis in Rhagologus leucostigma

Class: tRNA modification. Proteins placed by automatic annotation (unreviewed entries).

Other members. Genes: Elp6 (RHALEU_R10429, A0A7K8BTV6), Elp4 (RHALEU_R10324, A0A7K8C2X6), Elp2 (RHALEU_R04271, A0A7K8CB23), Urm1 (RHALEU_R14161, A0A7K8CGV0)
